Organism: Rattus norvegicus (translated from human by orthology)

Regulation collected from pathway and interaction resources:
1. [this gene product] activates [this gene product] [BioGRID, DIP, HINT, HPRD, HuRI, InnateDB, IntAct, Lit-BM-17, NetPath, SIGNOR; PMID 20512936, 21185369, 24586659, 28884970, 30929559, 36310378, 19465916, 11463333, 12060722, 15125833, 15383523, 16079148, 18617513, 19675569, 25340740, 25527291, 25642822, 26385923, 27791197, 27918549, 28244869, 29176576, 34490261, 37085671, 8837778, 9718306, 21988832, 22493164, 25416956, 27107012, 32296183, 16378096, 19549727, 22643835, 22924441, 25425640, 27501752, 28214532, 10094049, 10465784, 10747026, 11406619, 11809792, 12242293, 14743216, 15836773, 16196101, 18382763, 18768464, 18922473, 19843958, 21305609, 9275204, 17135271, 18758450]
2. Irak1 activates [this gene product] [BioGRID, Cui2007, ELM, HINT, HPRD, InnateDB, IntAct, KEGG-MEDICUS, LMPID, Lit-BM-17, NetPath, PhosphoPoint, SIGNOR, SPIKE, Wang; PMID 11518704, 18056395, 18234474, 20043910, 35926385, 8837778, 12140561, 10383454, 10920205, 11259596, 11960013, 12242293, 15894263, 16024789, 16951367, 17785432, 18347055, 19716405, 21220427, 22033459, 22447928, 26752465, 9374458, 10346818, 17197697, 11287640, 11397809, 12496252, 12566447, 14625308, 17785851, 19166926, 23244239, 23381138, 24434549, 24735611, 10747026, 17145710]
3. Tgfbr2 (TGF-beta receptor type-2) activates [this gene product] [ACSN, NetPath; PMID 11133108, 12809600, 14557817, 15548370, 16474430, 17934056, 18758450, 18922473, 19010789, 19920116, 20519943, 21900405, 22710166, 22943793, 11013220, 12154066, 12717440, 12724770, 12767520, 15265520, 17673906, 19050695, 19109155, 19114990, 20060931, 20644162, 21278795, 21614932, 22703233, 23331499, 24132110, 24336330, 26192618, 7594497, 9865696]
4. Map3k7 (Mitogen-activated protein kinase kinase kinase 7) acts on [this gene product] [BioGRID, HINT, HPRD, InnateDB, IntAct, Lit-BM-17, NetPath, PhosphoPoint, SPIKE, Wang; PMID 28024152, 31885808, 10094049, 12496252, 16543409, 19521662, 19675569, 19820695, 27249171, 18758450, 10882101, 10921914, 11259596, 11809792, 12609980, 14633987, 16517750, 19232515, 11518704, 12242293, 19112497, 19843958, 21822258, 22643835, 22851693, 22924441, 24434549, 25963657, 26038599, 27501752, 18922473, 17145710, 21245467]
5. Ube2n (Ubiquitin-conjugating enzyme E2 N) activates (majority of sources) or inhibits [this gene product] [BioGRID, DIP, HINT, HPRD, InnateDB, IntAct, Lit-BM-17, Macrophage, SPIKE, Wang; PMID 17327397, 29432170, 31074699, 19465916, 11057907, 15147900, 15327770, 17709375, 18617513, 18710948, 21113135, 23885119, 24610907, 27695001, 27918549, 28244869, 29537486, 30979779, 31578830, 31638574, 34490261, 34799425, 19549727, 25548215, 27173435, 27791197, 1551980, 18981220, 21872579]
6. Tab2 (TGF-beta-activated kinase 1 and MAP3K7-binding protein 2) activates [this gene product] [BioGRID, CancerCellMap, HINT, HPRD, InnateDB, IntAct, KEGG, Lit-BM-17, NetPath, SPIKE, Wang; PMID 17720800, 10882101, 11259596, 11518704, 11809792, 12609980, 14633987, 15327770, 18180283, 18299187, 19675569, 12242293, 21988832, 12496252, 19112497, 22924441, 24061540, 24735611, 15836773, 17145710]
7. Tgfbr1 activates [this gene product] [ACSN, HINT, HPRD, NetPath, SIGNOR, SignaLink3; PMID 11133108, 12809600, 14557817, 15548370, 16474430, 17934056, 18758450, 18922473, 19010789, 19920116, 20519943, 21900405, 22710166, 22943793, 25622187, 23331499]
8. A0A8I6AL23 inhibits [this gene product] [BioGRID, Cui2007, HINT, HPRD, InnateDB, Lit-BM-17, SIGNOR, SPIKE, Wang; PMID 31625129, 11463333, 15334086, 17703191, 18164316, 18239685, 20622874, 28244869, 9928991, 21220427, 23018911, 23105109, 23737552, 17145710]
9. Tgfb1 (Transforming growth factor beta-1 proprotein) activates [this gene product] [ACSN, Wang; PMID 11133108, 12809600, 14557817, 15548370, 16474430, 17934056, 18758450, 18922473, 19010789, 19920116, 20519943, 21900405, 22710166, 22943793]
10. A0A8I5ZN75 activates (majority of sources) or inhibits [this gene product] [HINT, Macrophage, SIGNOR, Wang; PMID 11057907, 15125833, 15327770, 17135271, 18710948, 19675569, 19713527, 20501938, 23885119, 24610907, 29537486, 1551980]
11. A0A8I6A3Q1 activates (majority of sources) or inhibits [this gene product] [HINT, Macrophage, SIGNOR, Wang; PMID 11057907, 15125833, 15327770, 17135271, 18710948, 19675569, 19713527, 20501938, 23885119, 24610907, 29537486, 1551980]
12. Irak2 (Interleukin-1 receptor-associated kinase-like 2) activates [this gene product] [BioGRID, HINT, HPRD, InnateDB, IntAct, Lit-BM-17, NetPath, PhosphoPoint, SPIKE, Wang; PMID 17878161, 26250868, 33799071, 10383454, 12659850, 21903422, 33961781, 9374458, 24973222, 21988832, 17145710]
13. Sqstm1 (Sequestosome-1) activates [this gene product] [BioGRID, HINT, HPRD, InnateDB, IntAct, NetPath, SPIKE, Wang; PMID 27458013, 27681126, 10747026, 15870274, 16874300, 17389358, 18382763, 11244088, 16079148, 16189514]
14. Tnfrsf11a activates [this gene product] [BioGRID, ELM, HINT, HPRD, InnateDB, MPPI, NetPath, SPIKE, Wang; PMID 11809792, 12140561, 10025951, 10075662, 11406619, 9685412, 9852070, 10635328, 17544369, 17145710]
15. Traf3ip2 activates [this gene product] [BioGRID, HINT, HPRD, InnateDB, IntAct, KEGG, Lit-BM-17, SPIKE; PMID 19825828, 12459498, 21516116, 25416956, 17277779, 21822258, 22851696, 23737552, 25202827, 16189514]
16. A6IIB5 acts on [this gene product] [BioGRID, HINT, HPRD, InnateDB, Macrophage, PhosphoPoint, SPIKE, Wang; PMID 18329614, 15691841, 16824733, 9642260, 17947236, 8837778, 16189514]
17. Il1r1 activates [this gene product] [Cui2007, HINT, InnateDB, NetPath, SPIKE, Wang; PMID 12242293, 12609980, 16286016, 16286467, 16354686, 15866876, 17145710]
18. A0A8I6A0L1 inhibits (majority of sources) or activates [this gene product] [BioGRID, CancerCellMap, HINT, HPRD, InnateDB, KEGG, NetPath, SIGNOR, SPIKE, Wang; PMID 29933112, 12917691, 18382763, 20622874, 16230348, 12917689]
19. A6HJQ8 acts on [this gene product] [CancerCellMap, HINT, HPRD, InnateDB, Lit-BM-17, NetPath, PhosphoPoint, SPIKE; PMID 9275204, 10921914, 11278268, 16286467, 25241761, 16189514]
20. Cyld inhibits (majority of sources) or activates [this gene product] [BioGRID, CancerCellMap, HINT, HPRD, InnateDB, KEGG, NetPath, SIGNOR, SPIKE, Wang; PMID 29933112, 12917691, 18382763, 20622874, 16230348, 12917689]
21. A0A0G2K8Y1 acts on [this gene product] [BioGRID, HPRD, InnateDB, Lit-BM-17, NetPath, PhosphoPoint, Wang; PMID 14661019, 17197697, 19843958, 19903815, 25241761]
22. Src (Proto-oncogene tyrosine-protein kinase Src) activates [this gene product] [HINT, HPRD, InnateDB, NetPath, PhosphoPoint, SIGNOR, SPIKE; PMID 10635328, 11418661, 22447928, 37977223, 16189514]
23. A6JYJ6 activates [this gene product] [BioGRID, HINT, HPRD, InnateDB, Macrophage, Wang; PMID 15247281, 24084649, 19592497, 21873236]
24. Irak3 activates [this gene product] [HINT, HPRD, HuRI, InnateDB, IntAct, PhosphoPoint, SPIKE, Wang; PMID 10383454, 21098228, 32296183, 17145710]
25. Nasp (Nuclear autoantigenic sperm protein) inhibits [this gene product] [BioGRID, SIGNOR, SPIKE; PMID 36012669, 29733298, 17145710, 17353931]
26. Numbl inhibits [this gene product] [BioGRID, HINT, Lit-BM-17, Wang; PMID 28974699, 20079715, 21988832, 22593207]
27. Peli3 inhibits [this gene product] [HINT, HPRD, SIGNOR, SPIKE; PMID 12874243, 23042151, 25526310, 17145710]
28. A0A8I5XVU7 inhibits [this gene product] [HINT, SPIKE; PMID 20622874, 34591986, 19996094]
29. A6IWV7 activates [this gene product] [HINT, HPRD, InnateDB, SPIKE, Wang; PMID 12721283, 24812060, 17145710]
30. A6J6S3 acts on [this gene product] [BioGRID, HPRD, InnateDB, PhosphoPoint, SPIKE; PMID 11418661, 23962979, 16189514]
31. A6KLF1 activates [this gene product] [HPRD, InnateDB, SIGNOR, SPIKE; PMID 10764746, 21980489, 16189514]
32. Irak4 activates [this gene product] [Cui2007, HPRD, InnateDB, KEGG, KEGG-MEDICUS, Macrophage, NetPath, PhosphoPoint, SPIKE, Wang; PMID 11960013, 12496252, 16189514]
33. Map3k5 acts on [this gene product] [BioGRID, HINT, HPRD, InnateDB, PhosphoPoint, Wang; PMID 36645975, 10523862, 10921914]
34. Myd88 (Myeloid differentiation primary response protein MyD88) activates [this gene product] [BioGRID, Cui2007, InnateDB, SIGNOR, Wang; PMID 23831471, 16517750, 28404732]
35. A0A8I6AK98 acts on [this gene product] [HPRD, InnateDB, PhosphoPoint, SPIKE; PMID 12048196, 16189514]
36. A6HL40 inhibits [this gene product] [InnateDB, SPIKE; PMID 16543409, 18055217]
37. A6J4J4 activates [this gene product] [SPIKE; PMID 20932475, 21872579]
38. Fhl2 (Four and a half LIM domains protein 2) inhibits [this gene product] [HPRD, NetPath, Wang; PMID 16184196, 18768464]
39. Il1rl1 activates [this gene product] [SIGNOR, SPIKE; PMID 16286016, 17145710]
40. Otub2 inhibits [this gene product] [HuRI, Lit-BM-17, SPIKE; PMID 19996094, 23105109]
41. Prkcz (Protein kinase C zeta type) acts on [this gene product] [HPRD, InnateDB, NetPath, PhosphoPoint, SPIKE, Wang; PMID 10747026, 16189514]
42. Psen1 (Presenilin-1) inhibits [this gene product] [BioGRID, InnateDB, Wang; PMID 19012753, 18996842]
43. Rps6ka3 activates [this gene product] [REACH, RLIMS-P, SIGNOR, Sparser; PMID 29563609, 30140268]
44. Stub1 (E3 ubiquitin-protein ligase CHIP) inhibits [this gene product] [HINT, SIGNOR; PMID 21911421, 24578159]
45. Tlr3 activates [this gene product] [HINT, HPRD, InnateDB, Wang; PMID 12609980, 16115877]
46. A0A0G2K212 inhibits [this gene product] [HPRD, PhosphoPoint, Wang; PMID 15308666]
47. A0A8I6AJP7 activates [this gene product] [HPRD, InnateDB, Wang; PMID 16484229]
48. A6HNE5 activates [this gene product] [KEGG, SIGNOR; PMID 23524951]
49. A6HTX4 activates [this gene product] [HPRD, Wang; PMID 10635328]
50. A6K3C8 inhibits [this gene product] [SIGNOR; PMID 31699119]
51. Abl1 acts on [this gene product] [HPRD, PhosphoPoint; PMID 10635328]
52. F7EK55 acts on [this gene product] [HPRD, PhosphoPoint; PMID 16313339]
53. Gsk3b inhibits [this gene product] [PhosphoSite, REACH, SIGNOR; PMID 30806153]
54. Inpp5d inhibits [this gene product] [InnateDB, SIGNOR; PMID 24817116]
55. Map2k1 acts on [this gene product] [HPRD, PhosphoPoint; PMID 16313339]
56. Map2k7 (Dual specificity mitogen-activated protein kinase kinase 7) acts on [this gene product] [HPRD, PhosphoPoint; PMID 16313339]
57. Map3k8 acts on [this gene product] [HPRD, PhosphoPoint; PMID 15670770]
58. Nlrx1 (NLR family member X1) inhibits [this gene product] [InnateDB, SIGNOR; PMID 21703539]
59. Tollip (Toll-interacting protein) activates [this gene product] [InnateDB, Wang; PMID 19716405]
60. Trim23 activates [this gene product] [SIGNOR; PMID 19176615]
61. Signalling regulators without a cited paper, each activates [this gene product]: A0A0G2K100, A0A8I6A5V4, A0A8I6AM21, A6I2Q1, A6JRY5, Cd14, Il1a, Ly96, Nfkb1, Nfkb2, Rela, Sdcbp, Tlr2, Tlr6 [Wang]; A6J802, Uba7 [Cui2007, Wang]
62. Signalling regulators without a cited paper, each inhibits [this gene product]: A0A8I6AVV4, Dcaf1, Rpain, Slc25a32, Usp21, Usp25 [KEGG]; Adam17, Aph1b, Aph1bl2, Ca14, Ncstn, Psenen [Wang]
63. Foxo1 (Forkhead box protein O1) induces transcription of [this gene product] [TFactS; PMID 15632117]
64. Runx3 induces transcription of [this gene product] [SIGNOR, TRRUST, DoRothEA confidence D; PMID 17956589]
65. Binding partners, no direction known: A0A0G2K130 [HINT, InnateDB; PMID 19479062, 25861989]; A0A0G2K9I8 [InnateDB, SPIKE; PMID 26221041, 17145710, 17353931]; A0A8I5Y1A4 [Lit-BM-17, SPIKE; PMID 17353931, 25241761, 17145710]; A0A8I5ZNE7 [CancerCellMap, InnateDB, NetPath, SPIKE, Wang; PMID 14743216, 17145710]; A0A8I6AA96 [InnateDB, Wang; PMID 18625728]; A0A8I6GBK7 [HPRD, Lit-BM-17, SPIKE; PMID 11751921, 17145710]; A0A8J8XNH3 [HuRI, IntAct; PMID 25416956, 32296183]; A6HIA5 [HINT, HPRD, InnateDB, KEGG, Wang; PMID 11244088, 14960584, 10514511, 9915784]; A6I5C4 [NetPath, Wang; PMID 11406619]; A6I9D8 [HPRD, Lit-BM-17; PMID 18634786]; A6IH00 [HINT, InnateDB; PMID 19479062, 29125880]; A6IYM5 [Cui2007, Wang]; A6J1F4 [HPRD, SPIKE; PMID 16221674]; A6JWF9 [CancerCellMap, HPRD, InnateDB, NetPath, SPIKE, Wang; PMID 14743216, 17145710]; A6K5A1 [CancerCellMap, HPRD, InnateDB, NetPath, SPIKE, Wang; PMID 14743216, 17145710]; A6KTE4 [HINT, KEGG; PMID 22924441]; Arrb1 [HINT, InnateDB, SPIKE; PMID 16378096, 19879840]; Arrb2 [HINT, InnateDB; PMID 16378096, 19955404]; Atp6v1e1 [HPRD, NetPath; PMID 16196101]; Bcl10 [InnateDB, Wang; PMID 16920630]; Casp8 [BioGRID, HINT, InnateDB, Lit-BM-17, SPIKE, Wang; PMID 35615533, 16436380, 16920630, 30979779, 27810922]; Cav1 [HPRD, InnateDB; PMID 14665433]; Cbl [HINT, HPRD, InnateDB, NetPath; PMID 11406619, 31123462]; Cd40 [BioGRID, Cui2007, ELM, HINT, HPRD, InnateDB, KEGG, LMPID, Lit-BM-17, SPIKE, Wang; PMID 12140561, 10318845, 10748240, 12637493, 16260598, 17332487, 20449947, 20676093, 24812060, 9384571, 9718306, 9990007, 10075662, 10411888, 12220533, 20614026, 21041727, 15485859, 16189514]; Cycs [Lit-BM-17, SPIKE; PMID 17353931, 25241761, 17145710]; Cycsl2 [Lit-BM-17, SPIKE; PMID 17353931, 25241761, 17145710]; Dync2i2 [InnateDB, Lit-BM-17; PMID 19521662]; Eda2r [ELM, HINT, HPRD, InnateDB, IntAct, SPIKE; PMID 12270937, 12060722, 15280356, 33961781, 17145710]; F1LX35 [HINT, HPRD, InnateDB, Lit-BM-17; PMID 10880535, 20676093]; Fadd [Cui2007, Wang]
66. Binding partners, no direction known: Hspa5 [NetPath, SPIKE; PMID 16196101, 14743216, 17145710]; Hspa8 [NetPath, SPIKE; PMID 16196101, 14743216, 17145710]; Kcnq1 [CancerCellMap, HPRD, InnateDB, NetPath, SPIKE, Wang; PMID 14743216, 17145710]; Map3k11 [BioGRID, HINT, InnateDB; PMID 19586614, 19918265, 23172226]; Mavs [BioGRID, ELM, HINT, HPRD, InnateDB, IntAct, KEGG, Lit-BM-17, Wang; PMID 38572974, 16153868, 26385923, 18207245, 19479062, 19546225, 20080758, 21903422, 22844514, 22908223, 23545497, 26221961]; Nrif1 [KEGG, Wang]; Otud7b [HPRD, SPIKE; PMID 11463333, 9928991, 17145710]; Peli1 [HINT, InnateDB, NetPath, SPIKE, Wang; PMID 12496252, 12804775, 16951688, 17145710]; Pik3r2 [NetPath, Wang; PMID 11406619]; Prmt1 [InnateDB, SPIKE; PMID 26221041, 17145710, 17353931]; Psma1 [HINT, SPIKE; PMID 14743216, 17353931, 17145710]; Psmb5 [CancerCellMap, HINT, HPRD, InnateDB, NetPath, SPIKE, Wang; PMID 14743216, 17353931, 17145710]; Psmc1 [CancerCellMap, HINT, HPRD, InnateDB, NetPath, SPIKE, Wang; PMID 14743216, 17353931, 17145710]; Psmc3 [CancerCellMap, HPRD, InnateDB, NetPath, SPIKE, Wang; PMID 14743216, 17145710]; Psmc5 [HINT, IntAct, SPIKE; PMID 14743216, 17353931, 33961781, 17145710]; Psmd12 [CancerCellMap, HINT, HPRD, InnateDB, NetPath, SPIKE, Wang; PMID 14743216, 17353931, 17145710]; Psmd13 [CancerCellMap, HINT, HPRD, InnateDB, NetPath, SPIKE, Wang; PMID 14743216, 17353931, 17145710]; Psmd2 [HINT, SPIKE; PMID 14743216, 17353931, 17145710]; Psmd6 [CancerCellMap, HINT, HPRD, NetPath, SPIKE; PMID 14743216, 17353931, 17145710]; Psmd7 [CancerCellMap, HINT, HPRD, InnateDB, NetPath, SPIKE, Wang; PMID 14743216, 17353931, 17145710]; Ptpn6 [HPRD, NetPath; PMID 14500659]; Ranbp9 [ELM, Lit-BM-17; PMID 21805090, 24103590]; Rcn2 [HINT, SPIKE; PMID 14743216, 17353931, 17145710]; Rps27a [DIP, HINT, SPIKE; PMID 19091944, 19675569, 26068852, 14743216, 28024152]; Sigirr [HINT, HPRD, InnateDB; PMID 12925853, 15866876]; Sphk1 [HPRD, InnateDB, SPIKE; PMID 17124500, 24464131]; Traf1 [HINT, HuRI, InnateDB, IntAct, NetPath; PMID 33961781, 9718306, 21516116, 21988832, 25416956, 27107012, 32296183, 10635328]; Traf2 [HINT, HPRD, HuRI, InnateDB, IntAct, Lit-BM-17, SPIKE; PMID 16260598, 21782231, 33961781, 9500555, 9718306, 16189514, 21903422, 21516116, 25416956, 32296183, 16713569]; Traf3 [Cui2007, InnateDB, NetPath, Wang; PMID 9718306, 10635328]; Traf4 [HPRD, InnateDB, Lit-BM-17; PMID 16052631, 25241761]
67. Binding partners, no direction known: Traf5 [HINT, HuRI, InnateDB, IntAct; PMID 29176576, 33539883, 9718306, 21516116, 22493164, 25416956, 27107012, 32296183]; Trim37 [BioGRID, HINT, HPRD, InnateDB, SPIKE; PMID 33839419, 11279055, 30254148, 16713569]; Uba52l1 [DIP, HINT; PMID 19091944, 19675569, 26068852]; Ubb [DIP, HPRD, SPIKE; PMID 19091944, 19675569, 26068852, 15125833, 16189514]; Ubc [DIP, HINT, IntAct, SPIKE; PMID 19091944, 19675569, 26068852, 14743216, 15125833, 15327770, 17703191, 18239685, 19465916, 19820695, 22029577, 25494483, 29176576, 29537486, 30355448]; Ube2d1 [Lit-BM-17, SPIKE; PMID 19549727]; Ube2d2 [HINT, HuRI, IntAct, Lit-BM-17, SPIKE; PMID 29326975, 29643511, 19549727, 32296183]; Ube2d3 [HINT, IntAct, Lit-BM-17, SPIKE; PMID 17353931, 17709375, 19675569, 25527291, 19549727, 17145710]; Ube2l3 [HINT, SPIKE; PMID 15953362, 16246731, 17353931, 29643511, 17145710]; Uchl1 [HINT, IntAct, SPIKE; PMID 17353931, 32814053, 17145710]; Usp4 [HINT, InnateDB; PMID 22029577, 22262844]; Usp7 [HINT, HPRD, InnateDB, SPIKE; PMID 11279055, 18952891, 20622874, 16713569]; Vcp [HINT, SPIKE; PMID 14743216, 17353931, 17145710]; Vps52 [HuRI, IntAct; PMID 25416956, 32296183]; Xiap [HINT, HPRD, InnateDB, Lit-BM-17, SPIKE; PMID 12048196, 22493164, 25241761, 16189514]; Yod1 [HINT, HuRI; PMID 28244869]; Zfand5 [CancerCellMap, HPRD, NetPath; PMID 14754897]; Zfp1007l1 [HPRD, Lit-BM-17, SPIKE; PMID 11751921, 17145710]; Zfp273l-ps1 [HPRD, Lit-BM-17, SPIKE; PMID 11751921, 17145710]; Zmynd11 [HINT, HPRD, InnateDB, SPIKE; PMID 16382137, 20138174]; Zranb1 [HINT, HPRD, HuRI, IntAct, SPIKE; PMID 11463333, 20622874, 32296183, 17145710]

Target: Traf6
Identifier: A0A8I6A434